CO2 fixation into oxaloacetate (anaplerotic)

Organism: Zea mays CML52
Source: MaizeGDB_E2P2_CML52 E2P2 pathway table (computationally predicted pathway/genome database)

Reaction steps:
1. CO2 + H2O <=> hydrogen carbonate + H+ (EC 4.2.1.1; RXN0-5224)
   enzyme: carbonic anhydrase, encoded by Zm00019ab037140, Zm00019ab037150, Zm00019ab081210, Zm00019ab089860, Zm00019ab097460, Zm00019ab098100, Zm00019ab149500, Zm00019ab149510, Zm00019ab166440, Zm00019ab187010, Zm00019ab255790, Zm00019ab303630, Zm00019ab375170, Zm00019ab424340, Zm00019ab437560
2. phosphoenolpyruvate + hydrogen carbonate => phosphate + oxaloacetate (EC 4.1.1.31; PEPCARBOX-RXN)
   enzyme: phosphoenolpyruvate carboxylase, encoded by Zm00019ab045320, Zm00019ab122180, Zm00019ab194540, Zm00019ab228440, Zm00019ab292490, Zm00019ab297630, Zm00019ab312950, Zm00019ab358130, Zm00019ab370720, Zm00019ab441610

Genes (25): Zm00019ab037140, Zm00019ab037150, Zm00019ab081210, Zm00019ab089860, Zm00019ab097460, Zm00019ab098100, Zm00019ab149500, Zm00019ab149510, Zm00019ab166440, Zm00019ab187010, Zm00019ab255790, Zm00019ab303630, Zm00019ab375170, Zm00019ab424340, Zm00019ab437560, Zm00019ab045320, Zm00019ab122180, Zm00019ab194540, Zm00019ab228440, Zm00019ab292490, Zm00019ab297630, Zm00019ab312950, Zm00019ab358130, Zm00019ab370720, Zm00019ab441610

Identifier: PWYQT-4429
Synonyms: CO2 fixation into oxaloacetic acid (anaplerotic)
Pathway class: CO2 Fixation
Evidence in the reference record: experimental
References: PMID 12913167

Summary (from the reference record of this pathway):
This anapleurotic pathway replenishes the intermediates of the TCA cycle II (plants and fungi). Whereas in the leaves of C4 and CAM plants, the phosphoenolpyruvate carboxylase catalyzes the primary fixation of atmospheric CO2, in most non-photosynthetic tissues and in the leaves of C3 plants, it is the major anapleurotic enzyme for the replenishement of intermediates of the TCA cycle via oxaloacetate. A number of genes have been identified in Arabidopsis thaliana that are predicted to encore phosphoenolpyruvate carboxylases [PMID 16283377]. However, to date, none of their gene products have been confirmed to catalyze the predicted activity.
